MapMan bin: DNA damage response > nonhomologous end-joining (NHEJ) repair
Species: Aegilops tauschii
Database: MapMan bin assignment (PLAZA 5.0)
Identifier: 14.4
Parent bin: DNA damage response
Child terms with annotated genes: DNA damage response > nonhomologous end-joining (NHEJ) repair > Ku70-Ku80 helicase complex (2); DNA damage response > nonhomologous end-joining (NHEJ) repair > KU-helicase-associated DNA exonuclease (WEX) (1); DNA damage response > nonhomologous end-joining (NHEJ) repair > LIG4-XRCC4 ligase complex (1); DNA damage response > nonhomologous end-joining (NHEJ) repair > protein ADP-ribosyltransferase (PARP3) (1)

DNA damage response > nonhomologous end-joining (NHEJ) repair > Ku70-Ku80 helicase complex (2):
- AET5Gv20153000
- AET5Gv21223300

DNA damage response > nonhomologous end-joining (NHEJ) repair > KU-helicase-associated DNA exonuclease (WEX) (1):
AET2Gv20022600

DNA damage response > nonhomologous end-joining (NHEJ) repair > LIG4-XRCC4 ligase complex (1):
- AET5Gv20888300

DNA damage response > nonhomologous end-joining (NHEJ) repair > protein ADP-ribosyltransferase (PARP3) (1):
- AET1Gv20793500
